A KEGG organism pathway
Organism: Rhizobium leguminosarum bv. trifolii CB782 (Prokaryotes > Bacteria > Alphaproteobacteria > Rhizobium)
Projected from a reference pathway through KEGG orthologs, so not all of it need apply to this organism.

Reaction sequence 1:
(1) D-Glucuronate <=> D-Fructuronate (R01482, EC 5.3.1.12). Catalysed by glucuronate isomerase: RLEG12_31755.
(2) D-Fructuronate <=> D-Mannonate. D-Mannonate + NAD+ <=> D-Fructuronate + NADH + H+ (R02454, EC 1.1.1.57). Catalysed by fructuronate reductase: RLEG12_31750.
(3) D-Mannonate <=> 2-Dehydro-3-deoxy-D-gluconate. D-Mannonate <=> 2-Dehydro-3-deoxy-D-gluconate + H2O (R05606, EC 4.2.1.8). Catalysed by mannonate dehydratase: RLEG12_06930, RLEG12_19775.
(4) 2-Dehydro-3-deoxy-D-gluconate <=> 2-Dehydro-3-deoxy-6-phospho-D-gluconate. ATP + 2-Dehydro-3-deoxy-D-gluconate <=> ADP + 2-Dehydro-3-deoxy-6-phospho-D-gluconate (R01541, EC 2.7.1.45). Catalysed by 2-dehydro-3-deoxygluconokinase: RLEG12_25440.
(5) 2-Dehydro-3-deoxy-6-phospho-D-gluconate <=> Pyruvate + D-Glyceraldehyde 3-phosphate. 2-Dehydro-3-deoxy-6-phospho-D-gluconate <=> D-Glyceraldehyde 3-phosphate + Pyruvate (R05605, EC 4.1.2.14). Catalysed by 2-dehydro-3-deoxyphosphogluconate aldolase / (4S)-4-hydroxy-2-oxoglutarate aldolase: RLEG12_28390.

Further reactions:
- UDP-glucose <=> UDP-glucuronate. UDP-glucose + H2O + 2 NAD+ <=> UDP-glucuronate + 2 NADH + 2 H+ (R00286, EC 1.1.1.22). Catalysed by UDPglucose 6-dehydrogenase: RLEG12_08430, RLEG12_26180.
- Xylitol <=> D-Xylulose. Xylitol + NAD+ <=> D-Xylulose + NADH + H+ (R01896, EC 1.1.1.9). Catalysed by D-xylulose reductase: RLEG12_00990, RLEG12_02890.
- D-Xylulose <=> D-Xylulose 5-phosphate. ATP + D-Xylulose <=> ADP + D-Xylulose 5-phosphate (R01639, EC 2.7.1.17). Catalysed by xylulokinase: RLEG12_28460.
- D-Glucose 1-phosphate => UDP-glucose. UTP + D-Glucose 1-phosphate <=> Diphosphate + UDP-glucose (R00289, EC 2.7.7.9). Catalysed by UTP--glucose-1-phosphate uridylyltransferase: RLEG12_27985.
- D-Galacturonate <=> D-Tagaturonate (R01983, EC 5.3.1.12). Catalysed by glucuronate isomerase: RLEG12_31755.
- 3-Dehydro-L-gulonate => 3-Dehydro-L-gulonate 6-phosphate. 3-Dehydro-L-gulonate + ATP <=> 3-Dehydro-L-gulonate 6-phosphate + ADP (R07127, EC 2.7.1.53). Catalysed by L-xylulokinase: RLEG12_04260.
- L-Xylulose <=> L-Xylulose 5-phosphate. ATP + L-Xylulose <=> ADP + L-Xylulose 5-phosphate (R01901, EC 2.7.1.53). Catalysed by L-xylulokinase: RLEG12_04260.
- L-Xylulose <=> L-Lyxose (R01906, EC 5.3.1.-). Catalysed by L-rhamnose isomerase / sugar isomerase: RLEG12_02770.
- D-Xylonate <=> 2-Dehydro-3-deoxy-D-xylonate. D-Xylonate <=> 2-Dehydro-3-deoxy-D-xylonate + H2O (R02429, EC 4.2.1.82). Catalysed by xylonate dehydratase: RLEG12_26755.
- 2,5-Dioxopentanoate => 2-Oxoglutarate. 2,5-Dioxopentanoate + NADP+ + H2O <=> 2-Oxoglutarate + NADPH + H+ (R00264, EC 1.2.1.26). Catalysed by 2,5-dioxopentanoate dehydrogenase: RLEG12_04105.
- 2,5-Dioxopentanoate => 2-Oxoglutarate. 2,5-Dioxopentanoate + NAD+ + H2O <=> 2-Oxoglutarate + NADH + H+ (R11768, EC 1.2.1.-). Catalysed by alpha-ketoglutaric semialdehyde dehydrogenase: RLEG12_25765.
- D-Xylose <=> D-Xylulose (R01432, EC 5.3.1.5). Catalysed by xylose isomerase: RLEG12_28455.
- 5-Dehydro-4-deoxy-D-glucuronate <=> (4S)-4,6-Dihydroxy-2,5-dioxohexanoate (R04383, EC 5.3.1.17). Catalysed by 4-deoxy-L-threo-5-hexosulose-uronate ketol-isomerase: RLEG12_02100.
- 4-Deoxy-L-threo-hex-4-enopyranuronate <=> 5-Dehydro-4-deoxy-D-glucuronate (R13196, EC 4.2.99.25). Catalysed by unsaturated pyranuronate lyase: RLEG12_02865.
- 2-Dehydro-3-deoxy-D-gluconate <=> (4S)-4,6-Dihydroxy-2,5-dioxohexanoate. 2-Dehydro-3-deoxy-D-gluconate + NAD+ <=> (4S)-4,6-Dihydroxy-2,5-dioxohexanoate + NADH + H+ (R01542, EC 1.1.1.127). Catalysed by 2-dehydro-3-deoxy-D-gluconate 5-dehydrogenase: RLEG12_02105.
- D-Ribulose 5-phosphate <=> D-Xylulose 5-phosphate (R01529, EC 5.1.3.1). Catalysed by ribulose-phosphate 3-epimerase: RLEG12_04700, RLEG12_20950.
- D-Ribulose <=> D-Ribulose 5-phosphate. ATP + D-Ribulose <=> ADP + D-Ribulose 5-phosphate (R01526, EC 2.7.1.47). Catalysed by D-ribulokinase: RLEG12_23570, RLEG12_28605.
- Ribitol <=> D-Ribulose. Ribitol + NAD+ <=> D-Ribulose + NADH + H+ (R01895, EC 1.1.1.56). Catalysed by ribitol 2-dehydrogenase: RLEG12_05950, RLEG12_12670.

This pathway is Pentose and glucuronate interconversions - Rhizobium leguminosarum bv. trifolii CB782.
KEGG pathway rlu00040
Class: Metabolism > Carbohydrate metabolism

Modules complete in this genome:
- Glucuronate degradation, glucuronate => pyruvate + glyceraldehyde-3P (M00061)
